Organism: Lotus japonicus
Source: MapMan bin assignment (PLAZA 5.0)

Genes assigned to this bin (4):
Lj3g0022358, Lj3g0022370, Lj1g0009540, Lj3g0015754

MapMan bin: Solute transport > carrier-mediated transport > APC superfamily > SulP family > molybdate transporter (MOT)
Identifier: 24.2.3.1.2
Parent bin: Solute transport > carrier-mediated transport > APC superfamily > SulP family
